DTTP biosynthesis in Bifidobacterium ruminantium

Class: Pyrimidine metabolism. Proteins placed by automatic annotation (unreviewed entries).

Member: thymidylate synthase (EC 2.1.1.45). Genes: thyA (BRUM_0789, A0A087CWJ3)
  dUMP + (6R)-5,10-methylene-5,6,7,8-tetrahydrofolate = 7,8-dihydrofolate + dTMP [RHEA:12104]
